Multi-process regulation > calcium-dependent signalling > calcium sensor (CML)
Solanum tuberosum, MapMan bin assignment (PLAZA 5.0)

Identifier: 27.7.2
Parent bin: Multi-process regulation > calcium-dependent signalling

Genes assigned to this bin (74):
- CDPK2 (calcium-dependent protein kinase 2)
- LOC102577856 (calcium-binding protein CAST-like)
- LOC102580468 (calcium-dependent protein kinase 29)
- LOC102581338 (probable calcium-binding protein CML45)
- LOC102582093 (probable calcium-binding protein CML18)
- LOC102582450 (probable calcium-binding protein CML10)
- LOC102583396 (probable calcium-binding protein CML18)
- LOC102584226 (putative calcium-binding protein CML19)
- LOC102584290 (calmodulin-like protein 8)
- LOC102585648 (calmodulin-like protein 3)
- LOC102586735 (putative calcium-binding protein CML19)
- LOC102587258 (calcium-binding allergen Ole e 8-like)
- LOC102587410 (calmodulin-2/4)
- LOC102589594 (calcium-dependent protein kinase 26-like)
- LOC102590009 (calcium-dependent protein kinase 3-like)
- LOC102591452 (calcium-dependent protein kinase 10-like)
- LOC102592681 (calcium-dependent protein kinase 20-like)
- LOC102592778 (probable calcium-binding protein CML44)
- LOC102592805 (calmodulin-2/4-like)
- LOC102592936 (probable calcium-binding protein CML25)
- LOC102593516 (calcium-binding protein CML24-like)
- LOC102594147 (polcalcin Nic t 1)
- LOC102594210 (calmodulin-like protein 3)
- LOC102594274 (caltractin)
- LOC102594754 (probable calcium-binding protein CML36)
- LOC102594874 (probable calcium-binding protein CML15)
- LOC102594907 (calcium-dependent protein kinase 11)
- LOC102594927 (probable calcium-binding protein CML49)
- LOC102595230 (probable calcium-binding protein CML36)
- LOC102595378 (probable calcium-binding protein CML13)
- LOC102595420 (calmodulin-like protein 3)
- LOC102596327 (calcium-dependent protein kinase 26-like)
- LOC102596522 (calcium-dependent protein kinase 20-like)
- LOC102596749 (calmodulin-like protein 1)
- LOC102597296 (probable calcium-binding protein CML44)
- LOC102597321 (calcium-dependent protein kinase 11-like)
- LOC102597429 (calmodulin-5/6/7/8-like)
- LOC102598509 (calcium-dependent protein kinase 17)
- LOC102598810 (calcium-dependent protein kinase SK5-like)
- LOC102598816 (probable calcium-binding protein CML18)
- LOC102598823 (calmodulin-like protein 3)
- LOC102599144 (polcalcin Nic t 2)
- LOC102599328 (calcium-binding allergen Ole e 8)
- LOC102599351 (probable calcium-binding protein CML15)
- LOC102599353 (calmodulin)
- LOC102599729 (calcium-dependent protein kinase 17)
- LOC102600322 (probable calcium-binding protein CML45)
- LOC102601367 (probable calcium-binding protein CML41)
- LOC102601867 (putative calcium-binding protein CML19)
- LOC102602946 (calmodulin-2/4-like)
- LOC102603406 (probable calcium-binding protein CML36)
- LOC102603618 (probable calcium-binding protein CML25)
- LOC102603669 (putative calcium-binding protein CML19)
- LOC102604258 (probable calcium-binding protein CML48)
- LOC102606439 (probable calcium-binding protein CML49)
- LOC107058370 (probable calcium-binding protein CML30)
- LOC107059253 (probable calcium-binding protein CML45)
- PCM8 (calmodulin-6-like protein)
- PGSC0003DMG400000994
- PGSC0003DMG400001977
- PGSC0003DMG400002994
- PGSC0003DMG400007456
- PGSC0003DMG400008692
- PGSC0003DMG400017965
- PGSC0003DMG400025435
- PGSC0003DMG400027384
- PGSC0003DMG400027877
- PGSC0003DMG400031286
- PGSC0003DMG400033685
- PGSC0003DMG400035905
- PGSC0003DMG400039532
- PGSC0003DMG400040538
- PGSC0003DMG400045603
- PGSC0003DMG400047233
